Cell adhesion molecules - Acanthisitta chloris (rifleman)
KEGG pathway achl04514
Organism: Acanthisitta chloris (rifleman) (Eukaryotes > Animals > Birds > Passeriformes)
Derived from the reference map by orthology, which does not show that the pathway is active here.
Class: Environmental Information Processing > Signaling molecules and interaction

Interactions and regulation (reference wiring, genes placed by orthology)
  Key: -> activation, -| inhibition, => induced expression, =| repressed expression, --- binding, -+- dissociation, ..> indirect effect, -/- lost interaction, ... state change.
  103807143 [CD80] -> CD28; CTLA4; 103804924 [PDL1]
  103798072 [CD86] -> CD28; CTLA4
  103797005 [ICOSLG] -> 103804911 [ICOS]; CD28; CTLA4
  VSIR -> IGSF11
  103804924 [PDL1] -> 103807143 [CD80]
  103803394 [MHC2] -> 103810992 [CD4]
  CD40 --- CD40LG
  CD40LG -> CD40
  CD28 -> 103807143 [CD80]

Genes
  103803926: T-cell surface antigen CD2-like [K06449]
  VSIR (103798477): platelet receptor Gi24 [K23268]
  IGSF11 (103799756): immunoglobulin superfamily member 11 [K06791]
  103807143: T-lymphocyte activation antigen CD80-like [K05412]
  103804924: programmed cell death 1 ligand 1-like [K06745]
  CD28 (103808492): T-cell-specific surface glycoprotein CD28 [K06470]
  103798072: T-lymphocyte activation antigen CD86-like [K05413]
  CTLA4 (103803849): cytotoxic T-lymphocyte protein 4 isoform X1 [K06538]
  103797005: ICOS ligand-like [K06710]
  103804911: inducible T-cell costimulator-like [K06713]
  103803394: HLA class II histocompatibility antigen, DQ beta 1 chain-like [K06752]
  103810992: uncharacterized protein LOC103810992 [K06454]
  CD8A (103799709): T-cell surface glycoprotein CD8 alpha chain [K06458]
  CD8B (103799705): T-cell surface glycoprotein CD8 beta chain [K06459]
  PDCD1LG2 (103804925): programmed cell death 1 ligand 2 [K06708]
  CD276 (103802761): CD276 antigen [K06746]
  VTCN1 (103808447): V-set domain-containing T-cell activation inhibitor 1 [K06747]
  CD40 (103808426): tumor necrosis factor receptor superfamily member 5 [K03160]
  CD40LG (103811554): LOW QUALITY PROTEIN: CD40 ligand [K03161]
  ALCAM (103797836): CD166 antigen [K06547]
  ITGB2 (103804025): integrin beta-2 [K06464]
  PTPRC (103810055): receptor-type tyrosine-protein phosphatase [K06478; EC 3.1.3.48]
